# Protein biosynthesis > ribosome biogenesis > large ribosomal subunit (LSU) > LSU proteome > component RPL34

Organism: Carica papaya
Source: MapMan bin assignment (PLAZA 5.0)

Genes assigned to this bin (2):
- Cpa.g.sc128.21
- Cpa.g.sc17.239

Identifier: 17.1.2.1.34
Parent bin: Protein biosynthesis > ribosome biogenesis > large ribosomal subunit (LSU) > LSU proteome
